Organism: Levilactobacillus brevis ATCC 367. Proteins placed by automatic annotation (unreviewed entries).

Member: N-acetylglucosaminyldiphosphoundecaprenol N-acetyl-beta-D-mannosaminyltransferase (EC 2.4.1.187). Genes: LVIS_0542 (Q03SY1)
  UDP-N-acetyl-alpha-D-mannosamine + N-acetyl-alpha-D-glucosaminyl-di-trans,octa-cis-undecaprenyl diphosphate = N-acetyl-beta-D-mannosaminyl-(1->4)-N-acetyl-alpha-D-glucosaminyl di-trans,octa-cis-undecaprenyl diphosphate + UDP + H(+) [RHEA:16053]

Pathway: teichoic acid biosynthesis (cell wall biogenesis) in Levilactobacillus brevis ATCC 367.
